One subsystem of phaeogem Fistulifera solaris, a genome-scale metabolic model of Fistulifera solaris: 9 reactions and 35 genes.

reaction | equation | compartment | EC | gene rule | PMID
RXN-10654 | a (5Z)-dodec-5-enoyl-[acp] + a malonyl-[acp] + H+ → a soluble [acyl-carrier protein] + CO2 + a (7Z)-3-oxotetradec-7-enoyl-[acp] | cytosol | - | (FisN_14Hh120 and FisN_14Lh120) or (FisN_21Hh055 and FisN_21Lh055) or (FisN_17Lh241 and FisN_17Hh241) or (FisN_2Lh489 and FisN_2Hh489) | -
RXN-10655 | a (7Z)-3-oxotetradec-7-enoyl-[acp] + NADPH + H+ → a (3R,7Z)-3-hydroxytetradec-7-enoyl-[acp] + NADP+ | cytosol | - | (FisN_5Lh186 and FisN_5Hh186) or (FisN_28Hh015) or (FisN_16Lh200 and FisN_16Hh200) or (FisN_14Hh092 and FisN_14Lh092) or (FisN_25Hh091 and FisN_25Lh091) or (FisN_18Lh113 and FisN_28Hh015 and FisN_18Hh113) or (FisN_18Hh060 and FisN_18Lh060) or (FisN_15Lh099 and FisN_15Hh099) | -
RXN-10656 | a (3R,7Z)-3-hydroxytetradec-7-enoyl-[acp] → a (2E,7Z)-tetradeca-2,7-dienoyl-[acp] + H2O | cytosol | - | FisN_2Lh227 and FisN_2Hh227 | -
RXN-10657 | H+ + a (2E,7Z)-tetradeca-2,7-dienoyl-[acp] + NADH → a (7Z)-tetradec-7-enoyl-[acp] + NAD+ | cytosol | - | (FisN_1Hu384 and FisN_1Hu383) or (FisN_4Hh108 and FisN_4Lh108) or (FisN_25Lh042 and FisN_25Hh042) or (FisN_1Lh399 and FisN_1Hh399) | -
RXN-10658 | a (7Z)-tetradec-7-enoyl-[acp] + a malonyl-[acp] + H+ → a (9Z)-3-oxohexadec-9-enoyl-[acp] + a soluble [acyl-carrier protein] + CO2 | cytosol | - | (FisN_21Hh055 and FisN_21Lh055) or (FisN_14Hh120 and FisN_14Lh120) or (FisN_2Lh489 and FisN_2Hh489) or (FisN_17Lh241 and FisN_17Hh241) | -
RXN-10659 | a (9Z)-3-oxohexadec-9-enoyl-[acp] + NADPH + H+ → a (3R,9Z)-3-hydroxyhexadec-9-enoyl-[acp] + NADP+ | cytosol | - | (FisN_16Lh200 and FisN_16Hh200) or (FisN_14Hh092 and FisN_14Lh092) or (FisN_5Lh186 and FisN_5Hh186) or (FisN_15Lh099 and FisN_15Hh099) or (FisN_28Hh015) or (FisN_25Hh091 and FisN_25Lh091) or (FisN_18Lh113 and FisN_28Hh015 and FisN_18Hh113) or (FisN_18Hh060 and FisN_18Lh060) | -
RXN-10660 | a (3R,9Z)-3-hydroxyhexadec-9-enoyl-[acp] → a (2E,9Z)-hexadeca-2,9-dienoyl-[acp] + H2O | cytosol | - | FisN_2Lh227 and FisN_2Hh227 | -
RXN-10661 | NADH + a (2E,9Z)-hexadeca-2,9-dienoyl-[acp] + H+ → a palmitoleoyl-[acp] + NAD+ | cytosol | - | (FisN_1Hu384 and FisN_1Hu383) or (FisN_4Hh108 and FisN_4Lh108) or (FisN_25Lh042 and FisN_25Hh042) or (FisN_1Lh399 and FisN_1Hh399) | -
RXN-9550 | a palmitoleoyl-[acp] + H2O → palmitoleate + a soluble [acyl-carrier protein] + H+ | cytosol | - | FisN_19Hh184 and FisN_19Lh184 | -

Subsystem: palmitoleate biosynthesis I (from (5Z)-dodec-5-enoate)